Pathway: Carbapenem biosynthesis - Pseudorhodoplanes sinuspersici
KEGG pathway psin00332
Organism: Pseudorhodoplanes sinuspersici (Prokaryotes > Bacteria > Alphaproteobacteria > Pseudorhodoplanes)
Derived from the reference map by orthology, which does not show that the pathway is active here.
Class: Metabolism > Biosynthesis of other secondary metabolites

Carbapenems are broad-spectrum beta-lactam antibiotics, which are often considered as the antibiotics of last resort. A naturally occurring carbapenem, thienamycin, was first discovered in Streptomyces cattleya. This diagram shows how a simple carbapenem, carbapenem-3-carboxylate, is synthesized from malonyl-CoA and pyrroline-5-carboxylate. For structurally complex carbapenems, such as thienamycin, olivanic acid, epi-thienamycin and carbapenems of the OA-6129 group, uncertainty remains about the mechanism and timing for the inversion of the C-5 carbapenam bridgehead, the desaturation of the C-2/C-3 bond and the attachment of the C-2 and C-6 side chains.

Reactions:
L-Glutamate => L-Glutamyl 5-phosphate. ATP + L-Glutamate <=> ADP + L-Glutamyl 5-phosphate (R00239, EC 2.7.2.11). Catalysed by glutamate 5-kinase: CAK95_07295.
L-Glutamyl 5-phosphate => L-Glutamate 5-semialdehyde. L-Glutamate 5-semialdehyde + Orthophosphate + NADP+ <=> L-Glutamyl 5-phosphate + NADPH + H+ (R03313, EC 1.2.1.41). Catalysed by glutamate-5-semialdehyde dehydrogenase: CAK95_07305.
